Pathway: Polyketide sugar unit biosynthesis - Desulfotalea psychrophila
KEGG pathway dps00523
Organism: Desulfotalea psychrophila (Prokaryotes > Bacteria > Thermodesulfobacteriota > Desulfotalea)
Projected from a reference pathway through KEGG orthologs, so not all of it need apply to this organism.
Class: Metabolism > Metabolism of terpenoids and polyketides

dTDP-L-Rha biosynthesis, Glc-1P => dTDP-L-Rha (module M00793, complete in this genome):
(1) D-Glucose 1-phosphate => dTDP-glucose. dTTP + D-Glucose 1-phosphate <=> Diphosphate + dTDP-glucose (R02328, EC 2.7.7.24). Catalysed by glucose-1-phosphate thymidylyltransferase: DP0044, DP2221.
(2) dTDP-glucose => dTDP-4-oxo-6-deoxy-D-glucose. dTDP-glucose <=> dTDP-4-oxo-6-deoxy-D-glucose + H2O (R06513, EC 4.2.1.46). Catalysed by dTDP-glucose 4,6-dehydratase: DP0045, DP2220.
(3) dTDP-4-oxo-6-deoxy-D-glucose <=> dTDP-4-dehydro-beta-L-rhamnose (R06514, EC 5.1.3.13). Catalysed by dTDP-4-dehydrorhamnose 3,5-epimerase: DP2223.
(4) dTDP-4-dehydro-beta-L-rhamnose => dTDP-L-rhamnose. dTDP-L-rhamnose + NADP+ <=> dTDP-4-dehydro-beta-L-rhamnose + NADPH + H+ (R02777, EC 1.1.1.133). Catalysed by dTDP-4-dehydrorhamnose reductase: DP2222.

Compounds on the reference map, across all species:
D-Glucose 1-phosphate; dTDP-4-dehydro-beta-L-rhamnose; dTDP-glucose; dTDP-6-deoxy-beta-L-talose; dTDP-L-rhamnose; dTDP-4-amino-4,6-dideoxy-D-glucose; dTDP-D-glucuronate; dTDP-3,4-dioxo-2,6-dideoxy-D-glucose; dTDP-D-fucose; dTDP-4-dimethylamino-4,6-dideoxy-5-C-methyl-D-allose; dTDP-4-oxo-5-C-methyl-L-rhamnose; dTDP-4-amino-4,6-dideoxy-5-C-methyl-D-allose; dTDP-4-oxo-6-deoxy-D-glucose; dTDP-3-oxo-6-deoxy-D-glucose; dTDP-3-oxo-4,6-dideoxy-D-glucose; dTDP-3-amino-3,4,6-trideoxy-D-glucose; dTDP-D-desosamine; dTDP-6-deoxy-D-allose; dTDP-3-methyl-4-oxo-2,6-dideoxy-L-allose; dTDP-L-mycarose; Maltol; dTDP-L-megosamine; dTDP-L-olivose; dTDP-L-oleandrose; dTDP-4-oxo-2,6-dideoxy-D-glucose; dTDP-3-amino-3,6-dideoxy-D-glucose; dTDP-4-oxo-6-deoxy-D-allose; dTDP-4-oxo-2,6-dideoxy-L-mannose; dTDP-4-oxo-2,6-dideoxy-D-allose; dTDP-D-mycaminose; dTDP-3-amino-2,3,6-trideoxy-4-keto-D-glucose; dTDP-5-dimethyl-L-lyxose; dTDP-3-oxo-2,6-dideoxy-D-glucose; dTDP-2,6-dideoxy-D-kanosamine; dTDP-D-angolosamine; dTDP-4-oxo-2,3,6-trideoxy-D-glucose; dTDP-4-amino-2,3,4,6-tetradeoxy-D-glucose; dTDP-D-forosamine; dTDP-3-methyl-4-oxo-2,6-dideoxy-D-glucose; dTDP-3-amino-3,6-dideoxy-alpha-D-galactopyranose; dTDP-3-dimethylamino-3,6-dideoxy-alpha-D-galactopyranose; dTDP-3-dehydro-6-deoxy-alpha-D-galactopyranose; dTDP-3-acetamido-3,6-dideoxy-alpha-D-galactopyranose; dTDP-alpha-D-fucofuranose; dTDP-3-O-methyl-4-oxo-2,6-dideoxy-L-mannose; dTDP-3-N,N-dimethylamino-2,3,6-trideoxy-4-keto-D-glucose; dTDP-3-N,N-dimethylamino-4-oxo-2,3,6-trideoxy-L-allose; dTDP-4-hydroxyamino-4,6-dideoxy-alpha-D-glucose; dTDP-4-deoxy-4-thio-alpha-D-digitoxose; dTDP-3-O-methyl-beta-L-rhamnose; dTDP-4-oxo-alpha-D-xylose; dTDP-4-oxo-2-deoxy-alpha-D-pentos-2-ene; dTDP-4-oxo-2-deoxy-beta-L-xylose; dTDP-4-amino-2,4-dideoxy-beta-L-xylose; dTDP-4-methylamino-2,4-dideoxy-beta-L-xylose; dTDP-4-ethylamino-3-O-methyl-2,4-dideoxy-L-threo-pentopyranose; dTDP-3-methyl-4-oxo-alpha-D-ribopyranose; dTDP-madurosamine

Modules complete in this genome:
dTDP-L-Rha biosynthesis, Glc-1P => dTDP-L-Rha (M00793)

Related pathways:
Novobiocin biosynthesis; Amino sugar and nucleotide sugar metabolism; Streptomycin biosynthesis
